Organism: Bordetella genomosp. 8. Proteins placed by automatic annotation (unreviewed entries).

Sub-pathway: 1-deoxy-D-xylulose 5-phosphate from D-glyceraldehyde 3-phosphate and pyruvate
Step 1 of 1: 1-deoxy-D-xylulose-5-phosphate synthase (EC 2.2.1.7). Genes: dxs (CAL12_18295, A0A1W6YNJ4)
  D-glyceraldehyde 3-phosphate + pyruvate + H(+) = 1-deoxy-D-xylulose 5-phosphate + CO2 [RHEA:12605]

Pathway: 1-deoxy-D-xylulose 5-phosphate biosynthesis (metabolic intermediate biosynthesis) in Bordetella genomosp. 8.
